Viral life cycle - HIV-1 - Mycolicibacter sinensis
KEGG pathway mjd03250
Organism: Mycolicibacter sinensis (Prokaryotes > Bacteria > Actinomycetota > Mycolicibacter)
Derived from the reference map by orthology, which does not show that the pathway is active here.
Class: Genetic Information Processing > Information processing in viruses

## Genes
  ppiA (JDM601_0010): iron-regulated peptidyl-prolyl cis-trans isomerase A PpiA [K03767; EC 5.2.1.8]
